Regulon: LPERR01G05760 targets
Species: Leersia perrieri
Database: PlantRegMap
Method: promoter scan with the factor's binding motif, no further support

Genes with the motif in their promoter (886):
EPlLPEG00000000040, EPlLPEG00000000221, EPlLPEG00000000262, EPlLPEG00000000318, EPlLPEG00000000329, EPlLPEG00000000333, EPlLPEG00000000657, EPlLPEG00000000674, EPlLPEG00000000677, EPlLPEG00000000726, EPlLPEG00000000971, EPlLPEG00000000977, EPlLPEG00000001029, EPlLPEG00000001031, EPlLPEG00000001033, EPlLPEG00000001034, EPlLPEG00000001036, EPlLPEG00000001037, EPlLPEG00000001038, EPlLPEG00000001039, EPlLPEG00000001040, EPlLPEG00000001069, EPlLPEG00000001070, EPlLPEG00000001080, EPlLPEG00000001083,
EPlLPEG00000001103, EPlLPEG00000001271, EPlLPEG00000001395, EPlLPEG00000001396, EPlLPEG00000001403, EPlLPEG00000001410, EPlLPEG00000001526, EPlLPEG00000001544, EPlLPEG00000001577, EPlLPEG00000001591, EPlLPEG00000001603, EPlLPEG00000001613, EPlLPEG00000001628, EPlLPEG00000001631, EPlLPEG00000001700, EPlLPEG00000001714, EPlLPEG00000001729, EPlLPEG00000001783, EPlLPEG00000001785, EPlLPEG00000001801, EPlLPEG00000001805, EPlLPEG00000001813, EPlLPEG00000001865, EPlLPEG00000001874, EPlLPEG00000001922,
EPlLPEG00000001952, EPlLPEG00000001965, EPlLPEG00000001976, EPlLPEG00000001982, LPERR01G00010, LPERR01G00140, LPERR01G01190, LPERR01G01380, LPERR01G03490, LPERR01G03650, LPERR01G03790, LPERR01G04890, LPERR01G05290, LPERR01G05360, LPERR01G05460, LPERR01G05600, LPERR01G05660, LPERR01G06150, LPERR01G06430, LPERR01G06810, LPERR01G07080, LPERR01G08260, LPERR01G08390, LPERR01G08660, LPERR01G08700,
LPERR01G09000, LPERR01G09250, LPERR01G09600, LPERR01G09850, LPERR01G10590, LPERR01G12030, LPERR01G12210, LPERR01G12330, LPERR01G12630, LPERR01G12900, LPERR01G14170, LPERR01G14490, LPERR01G15900, LPERR01G16500, LPERR01G16670, LPERR01G17250, LPERR01G17800, LPERR01G17900, LPERR01G18420, LPERR01G18470, LPERR01G18720, LPERR01G19130, LPERR01G19210, LPERR01G19460, LPERR01G19530,
LPERR01G19690, LPERR01G20150, LPERR01G20790, LPERR01G22230, LPERR01G22680, LPERR01G23390, LPERR01G23410, LPERR01G23940, LPERR01G24670, LPERR01G24710, LPERR01G24900, LPERR01G26070, LPERR01G27300, LPERR01G27840, LPERR01G28390, LPERR01G29010, LPERR01G29590, LPERR01G30400, LPERR01G30730, LPERR01G30880, LPERR01G32090, LPERR01G32540, LPERR01G32710, LPERR01G33540, LPERR01G34080,
LPERR01G35090, LPERR01G35490, LPERR01G35500, LPERR01G35510, LPERR01G36570, LPERR01G37010, LPERR01G37030, LPERR01G37180, LPERR01G37730, LPERR01G38310, LPERR01G39320, LPERR01G39330, LPERR01G39450, LPERR01G40180, LPERR02G00060, LPERR02G00080, LPERR02G00420, LPERR02G00850, LPERR02G00910, LPERR02G00930, LPERR02G01590, LPERR02G01940, LPERR02G01960, LPERR02G01990, LPERR02G02690,
LPERR02G03300, LPERR02G03370, LPERR02G03470, LPERR02G04100, LPERR02G04410, LPERR02G05120, LPERR02G05180, LPERR02G05340, LPERR02G05490, LPERR02G06220, LPERR02G06610, LPERR02G06720, LPERR02G06800, LPERR02G06810, LPERR02G07890, LPERR02G09370, LPERR02G09570, LPERR02G09590, LPERR02G10090, LPERR02G11070, LPERR02G11110, LPERR02G11260, LPERR02G11270, LPERR02G11380, LPERR02G11430,
LPERR02G12050, LPERR02G13120, LPERR02G13260, LPERR02G13300, LPERR02G13850, LPERR02G13980, LPERR02G14740, LPERR02G14950, LPERR02G15290, LPERR02G16070, LPERR02G16100, LPERR02G16370, LPERR02G16380, LPERR02G16550, LPERR02G16670, LPERR02G16880, LPERR02G17020, LPERR02G17900, LPERR02G18870, LPERR02G19640, LPERR02G20450, LPERR02G20520, LPERR02G20600, LPERR02G20880, LPERR02G20940,
LPERR02G21260, LPERR02G21370, LPERR02G22300, LPERR02G22750, LPERR02G22800, LPERR02G23190, LPERR02G23560, LPERR02G23590, LPERR02G23750, LPERR02G25630, LPERR02G25930, LPERR02G26670, LPERR02G27040, LPERR02G27050, LPERR02G27180, LPERR02G27260, LPERR02G27420, LPERR02G28010, LPERR02G28370, LPERR02G28770, LPERR02G30110, LPERR02G30200, LPERR02G30360, LPERR02G30580, LPERR02G30790,
LPERR02G30820, LPERR02G30840, LPERR02G31290, LPERR02G31780, LPERR02G31890, LPERR02G31930, LPERR03G00070, LPERR03G00100, LPERR03G00670, LPERR03G00700, LPERR03G00830, LPERR03G00870, LPERR03G00880, LPERR03G01430, LPERR03G01630, LPERR03G01730, LPERR03G01790, LPERR03G01830, LPERR03G03100, LPERR03G03250, LPERR03G04100, LPERR03G04620, LPERR03G04690, LPERR03G04910, LPERR03G05660,
LPERR03G05690, LPERR03G05740, LPERR03G06700, LPERR03G06850, LPERR03G07060, LPERR03G08200, LPERR03G08410, LPERR03G08740, LPERR03G09620, LPERR03G09670, LPERR03G10590, LPERR03G10660, LPERR03G11850, LPERR03G11900, LPERR03G11920, LPERR03G12370, LPERR03G12700, LPERR03G12920, LPERR03G14510, LPERR03G15470, LPERR03G15480, LPERR03G15720, LPERR03G15810, LPERR03G15840, LPERR03G17120,
LPERR03G17170, LPERR03G17330, LPERR03G17940, LPERR03G18100, LPERR03G18270, LPERR03G18280, LPERR03G18570, LPERR03G18750, LPERR03G19020, LPERR03G19930, LPERR03G20270, LPERR03G20550, LPERR03G20860, LPERR03G21040, LPERR03G21360, LPERR03G21380, LPERR03G21400, LPERR03G22200, LPERR03G22210, LPERR03G22290, LPERR03G22640, LPERR03G22680, LPERR03G22840, LPERR03G23060, LPERR03G23570,
LPERR03G24190, LPERR03G24240, LPERR03G24500, LPERR03G24530, LPERR03G25450, LPERR03G25870, LPERR03G26420, LPERR03G27240, LPERR03G27520, LPERR03G27620, LPERR03G27720, LPERR03G27850, LPERR03G28060, LPERR03G28900, LPERR03G29460, LPERR03G29620, LPERR03G29760, LPERR03G31240, LPERR03G31260, LPERR03G31650, LPERR03G31730, LPERR03G32130, LPERR03G32570, LPERR03G32790, LPERR03G33590,
LPERR03G33700, LPERR03G33800, LPERR03G34960, LPERR03G35820, LPERR04G00260, LPERR04G00630, LPERR04G00700, LPERR04G01950, LPERR04G02270, LPERR04G02520, LPERR04G02840, LPERR04G02890, LPERR04G02920, LPERR04G03490, LPERR04G03670, LPERR04G04410, LPERR04G05040, LPERR04G05490, LPERR04G06120, LPERR04G06840, LPERR04G07300, LPERR04G07600, LPERR04G07770, LPERR04G08790, LPERR04G09590,
LPERR04G09630, LPERR04G09670, LPERR04G10260, LPERR04G10270, LPERR04G10640, LPERR04G10680, LPERR04G11350, LPERR04G12090, LPERR04G12400, LPERR04G12410, LPERR04G12470, LPERR04G12710, LPERR04G12780, LPERR04G12940, LPERR04G13360, LPERR04G14320, LPERR04G14730, LPERR04G14790, LPERR04G17220, LPERR04G17710, LPERR04G17860, LPERR04G18740, LPERR04G19580, LPERR04G19620, LPERR04G19920,
LPERR04G20460, LPERR04G20650, LPERR04G21240, LPERR04G21430, LPERR04G21440, LPERR04G21980, LPERR04G23160, LPERR04G23520, LPERR04G23810, LPERR04G24620, LPERR04G24650, LPERR04G24710, LPERR04G24880, LPERR04G25340, LPERR04G25500, LPERR04G25660, LPERR04G25840, LPERR05G00070, LPERR05G00380, LPERR05G00730, LPERR05G00870, LPERR05G00930, LPERR05G01410, LPERR05G01430, LPERR05G01550,
LPERR05G01760, LPERR05G01980, LPERR05G02340, LPERR05G03220, LPERR05G04030, LPERR05G04120, LPERR05G04240, LPERR05G04360, LPERR05G04770, LPERR05G04800, LPERR05G05610, LPERR05G05790, LPERR05G05880, LPERR05G06900, LPERR05G06980, LPERR05G07410, LPERR05G07510, LPERR05G07730, LPERR05G07910, LPERR05G07920, LPERR05G07970, LPERR05G07990, LPERR05G08110, LPERR05G08610, LPERR05G08990,
LPERR05G09090, LPERR05G09160, LPERR05G10210, LPERR05G10350, LPERR05G10530, LPERR05G10630, LPERR05G10830, LPERR05G12280, LPERR05G12430, LPERR05G12500, LPERR05G13220, LPERR05G13290, LPERR05G13940, LPERR05G13960, LPERR05G13990, LPERR05G14150, LPERR05G15040, LPERR05G15800, LPERR05G15940, LPERR05G16660, LPERR05G16970, LPERR05G17060, LPERR05G17650, LPERR05G17970, LPERR05G18780,
LPERR05G18830, LPERR05G18940, LPERR05G19520, LPERR05G19570, LPERR05G19650, LPERR05G19750, LPERR05G19930, LPERR05G20360, LPERR05G21320, LPERR05G22340, LPERR05G22350, LPERR05G22570, LPERR05G23460, LPERR05G23600, LPERR06G00690, LPERR06G00910, LPERR06G01620, LPERR06G01690, LPERR06G01900, LPERR06G02140, LPERR06G02210, LPERR06G02650, LPERR06G02830, LPERR06G03070, LPERR06G03120,
LPERR06G03790, LPERR06G03850, LPERR06G04090, LPERR06G04410, LPERR06G04580, LPERR06G05370, LPERR06G05500, LPERR06G07040, LPERR06G07250, LPERR06G07650, LPERR06G07970, LPERR06G08040, LPERR06G08110, LPERR06G08160, LPERR06G08530, LPERR06G08770, LPERR06G09250, LPERR06G09380, LPERR06G09420, LPERR06G09770, LPERR06G09800, LPERR06G10170, LPERR06G11110, LPERR06G11200, LPERR06G11600,
LPERR06G11810, LPERR06G12030, LPERR06G12060, LPERR06G13070, LPERR06G13900, LPERR06G14440, LPERR06G14680, LPERR06G14900, LPERR06G14950, LPERR06G15130, LPERR06G15940, LPERR06G15960, LPERR06G16250, LPERR06G17280, LPERR06G17880, LPERR06G17950, LPERR06G19270, LPERR06G19670, LPERR06G19840, LPERR06G20830, LPERR06G20950, LPERR06G21340, LPERR06G21470, LPERR06G21480, LPERR06G21920,
LPERR06G21990, LPERR06G22130, LPERR06G22380, LPERR06G22420, LPERR06G22450, LPERR06G22830, LPERR06G22850, LPERR07G00880, LPERR07G00910, LPERR07G01250, LPERR07G01450, LPERR07G01900, LPERR07G02700, LPERR07G03010, LPERR07G03150, LPERR07G03410, LPERR07G04520, LPERR07G04600, LPERR07G04660, LPERR07G05010, LPERR07G05120, LPERR07G05150, LPERR07G05230, LPERR07G05610, LPERR07G05830,
LPERR07G05850, LPERR07G05860, LPERR07G06080, LPERR07G06690, LPERR07G06750, LPERR07G07370, LPERR07G07600, LPERR07G08220, LPERR07G09630, LPERR07G10320, LPERR07G10800, LPERR07G10910, LPERR07G11090, LPERR07G11490, LPERR07G11520, LPERR07G11640, LPERR07G12350, LPERR07G13310, LPERR07G13660, LPERR07G13780, LPERR07G13820, LPERR07G14030, LPERR07G15270, LPERR07G16230, LPERR07G16540,
LPERR07G16860, LPERR07G16940, LPERR07G17170, LPERR07G17200, LPERR07G17390, LPERR07G17660, LPERR07G18000, LPERR07G18030, LPERR07G18290, LPERR07G18300, LPERR07G18710, LPERR07G19420, LPERR07G19710, LPERR07G19760, LPERR07G19910, LPERR07G20200, LPERR07G20520, LPERR07G21000, LPERR07G21470, LPERR07G21520, LPERR07G21580, LPERR07G21900, LPERR07G21920, LPERR07G22030, LPERR07G22040,
LPERR07G22610, LPERR07G23410, LPERR07G23490, LPERR07G23680, LPERR07G23710, LPERR07G23910, LPERR07G24140, LPERR08G00840, LPERR08G01120, LPERR08G01370, LPERR08G02170, LPERR08G02410, LPERR08G02450, LPERR08G02620, LPERR08G03320, LPERR08G03340, LPERR08G04240, LPERR08G04260, LPERR08G04790, LPERR08G05370, LPERR08G05440, LPERR08G06220, LPERR08G06230, LPERR08G06410, LPERR08G06500,
LPERR08G07410, LPERR08G07900, LPERR08G08200, LPERR08G08370, LPERR08G08710, LPERR08G09540, LPERR08G09650, LPERR08G09660, LPERR08G09890, LPERR08G10120, LPERR08G10540, LPERR08G10620, LPERR08G10890, LPERR08G11040, LPERR08G11180, LPERR08G11230, LPERR08G11330, LPERR08G11380, LPERR08G11810, LPERR08G12620, LPERR08G12630, LPERR08G12910, LPERR08G13490, LPERR08G13670, LPERR08G14440,
LPERR08G14580, LPERR08G14920, LPERR08G14960, LPERR08G15970, LPERR08G16030, LPERR08G16080, LPERR08G16090, LPERR08G16380, LPERR08G16550, LPERR08G16690, LPERR08G16980, LPERR08G17080, LPERR08G17440, LPERR08G18000, LPERR08G18720, LPERR08G19440, LPERR08G19620, LPERR09G00400, LPERR09G00470, LPERR09G00990, LPERR09G01550, LPERR09G01580, LPERR09G01840, LPERR09G02000, LPERR09G02090,
LPERR09G02640, LPERR09G02960, LPERR09G04010, LPERR09G04440, LPERR09G04550, LPERR09G04630, LPERR09G04670, LPERR09G04700, LPERR09G05030, LPERR09G05050, LPERR09G05380, LPERR09G05390, LPERR09G05870, LPERR09G05880, LPERR09G06280, LPERR09G06290, LPERR09G06350, LPERR09G06530, LPERR09G06800, LPERR09G07290, LPERR09G07530, LPERR09G07880, LPERR09G08220, LPERR09G09120, LPERR09G09470,
LPERR09G09650, LPERR09G09750, LPERR09G10230, LPERR09G10330, LPERR09G10450, LPERR09G10510, LPERR09G10660, LPERR09G11120, LPERR09G11400, LPERR09G11840, LPERR09G12290, LPERR09G12650, LPERR09G13290, LPERR09G13680, LPERR09G14400, LPERR09G14480, LPERR09G15300, LPERR09G15980, LPERR10G00170, LPERR10G00290, LPERR10G00480, LPERR10G01240, LPERR10G01420, LPERR10G01570, LPERR10G01920,
LPERR10G02350, LPERR10G02590, LPERR10G03100, LPERR10G03710, LPERR10G04060, LPERR10G04610, LPERR10G04800, LPERR10G05160, LPERR10G05360, LPERR10G05610, LPERR10G05880, LPERR10G06250, LPERR10G06580, LPERR10G06710, LPERR10G06820, LPERR10G07400, LPERR10G07760, LPERR10G08020, LPERR10G08480, LPERR10G08850, LPERR10G08970, LPERR10G09560, LPERR10G09640, LPERR10G09750, LPERR10G09770,
LPERR10G09950, LPERR10G10360, LPERR10G10930, LPERR10G11340, LPERR10G11870, LPERR10G12030, LPERR10G12590, LPERR10G13240, LPERR10G13710, LPERR10G13760, LPERR10G13770, LPERR10G13920, LPERR10G14340, LPERR10G14410, LPERR10G14950, LPERR10G15100, LPERR10G15250, LPERR10G15260, LPERR10G15300, LPERR11G00110, LPERR11G00260, LPERR11G00770, LPERR11G00780, LPERR11G01090, LPERR11G01410,
LPERR11G01630, LPERR11G02360, LPERR11G02700, LPERR11G02750, LPERR11G02990, LPERR11G03060, LPERR11G03410, LPERR11G03610, LPERR11G05010, LPERR11G05830, LPERR11G06210, LPERR11G06490, LPERR11G06600, LPERR11G07380, LPERR11G07600, LPERR11G07640, LPERR11G08800, LPERR11G08950, LPERR11G09650, LPERR11G09700, LPERR11G09910, LPERR11G10070, LPERR11G10240, LPERR11G10260, LPERR11G10460,
LPERR11G10680, LPERR11G10980, LPERR11G11380, LPERR11G11730, LPERR11G11760, LPERR11G12580, LPERR11G12620, LPERR11G13340, LPERR11G13490, LPERR11G13510, LPERR11G13840, LPERR11G14040, LPERR11G15180, LPERR11G15740, LPERR11G16000, LPERR11G16410, LPERR11G17000, LPERR11G17210, LPERR11G17230, LPERR11G17430, LPERR11G17520, LPERR11G18300, LPERR11G18320, LPERR11G18520, LPERR11G18610,
LPERR11G20210, LPERR11G20370, LPERR12G00260, LPERR12G00470, LPERR12G00490, LPERR12G01460, LPERR12G01740, LPERR12G01760, LPERR12G02000, LPERR12G02010, LPERR12G02990, LPERR12G03270, LPERR12G03730, LPERR12G03880, LPERR12G03940, LPERR12G04440, LPERR12G04550, LPERR12G05330, LPERR12G05340, LPERR12G05950, LPERR12G06460, LPERR12G06590, LPERR12G07080, LPERR12G07780, LPERR12G07830,
LPERR12G08140, LPERR12G08830, LPERR12G09040, LPERR12G09610, LPERR12G10360, LPERR12G10380, LPERR12G10390, LPERR12G10500, LPERR12G10840, LPERR12G12190, LPERR12G12210, LPERR12G12430, LPERR12G12450, LPERR12G12460, LPERR12G13100, LPERR12G13110, LPERR12G13370, LPERR12G13570, LPERR12G13920, LPERR12G13930, LPERR12G14010, LPERR12G14150, LPERR12G14770, LPERR12G15050, LPERR12G15100,
LPERR12G15200, LPERR12G15350, LPERR12G15490, LPERR12G15980, LPERR12G16200, LPERR12G16280, LPERR12G16370, LPERR12G16920, LPERR12G17000, LSM8, MOCS3
